UDP-N-acetyl-alpha-D-glucosamine biosynthesis in Pimelobacter simplex

Class: Nucleotide-sugar biosynthesis. Proteins placed by automatic annotation (unreviewed entries).

Sub-pathway: UDP-N-acetyl-alpha-D-glucosamine from N-acetyl-alpha-D-glucosamine 1-phosphate
Step 1 of 1: UDP-N-acetylglucosamine diphosphorylase (EC 2.7.7.23); glucosamine-1-phosphate N-acetyltransferase (EC 2.3.1.157). Genes: glmU (KR76_21875, A0A0A1DQC4)
  N-acetyl-alpha-D-glucosamine 1-phosphate + UTP + H(+) = UDP-N-acetyl-alpha-D-glucosamine + diphosphate [RHEA:13509]
  alpha-D-glucosamine 1-phosphate + acetyl-CoA = N-acetyl-alpha-D-glucosamine 1-phosphate + CoA + H(+) [RHEA:13725]
